Organism: Bacterioplanoides SCSIO 12839, genome GCF_024397975.1 (Gammaproteobacteria); 4 of 5 orthologous groups of one pathway present.

- XapA, Purine nucleoside phosphorylase (COG0005; EC 2.4.2.1): KFF03_RS11500 (WP_255857063.1, 248 aa)
  (1) a purine D-ribonucleoside + phosphate = a purine nucleobase + alpha-D-ribose 1-phosphate. (2) a purine 2'-deoxy-D-ribonucleoside + phosphate = a purine nucleobase + 2-deoxy-alpha-D-ribose 1-phosphate
- Apt, Adenine/guanine phosphoribosyltransferases (COG0503; EC 2.4.2.7): KFF03_RS10525 (WP_255856851.1, 180 aa)
  AMP + diphosphate = 5-phospho-alpha-D-ribose 1-diphosphate + adenine
- HptA, Hypoxanthine-guanine phosphoribosyltransferase (COG0634; EC 2.4.2.8): KFF03_RS08790 (WP_255860732.1, 187 aa)
  IMP + diphosphate = hypoxanthine + 5-phospho-alpha-D-ribose 1-diphosphate
- Hpt1, Hypoxanthine phosphoribosyltransferase (COG2236; EC  2.4.2.8;EC 2.4.2.22): KFF03_RS11285 (WP_255857022.1, 190 aa), KFF03_RS11290 (WP_255857023.1, 206 aa)
  IMP + diphosphate = hypoxanthine + 5-phospho-alpha-D-ribose 1-diphosphate; XMP + diphosphate = xanthine + 5-phospho-alpha-D-ribose 1-diphosphate
Not found in this genome: DeoD (COG0813)

Pathway or system: Purine salvage.
